Organism: Kineothrix MB12-C1, genome GCF_030863805.1 (Clostridia); 35 of 67 orthologous groups of one pathway present.

- DusA, tRNA-dihydrouridine synthase (COG0042; EC 1.3.1.91): RBB56_RS05850 (WP_306721446.1, 312 aa), RBB56_RS06695 (WP_306721605.1, 325 aa)
- MiaA, tRNA A37 N6-isopentenylltransferase MiaA (COG0324; EC 2.5.1.75): RBB56_RS00265 (WP_306720385.1, 318 aa)
- MiaB, tRNA A37 methylthiotransferase MiaB (COG0621; EC 2.8.4.3): RBB56_RS00250 (WP_306720382.1, 468 aa), RBB56_RS01100 (WP_306720539.1, 445 aa), RBB56_RS11860 (WP_306719167.1, 458 aa), RBB56_RS18140 (WP_306720343.1, 51 aa), RBB56_RS18145 (WP_306720344.1, 40 aa), RBB56_RS18150 (WP_306720345.1, 60 aa)
- TsaB, tRNA A37 threonylcarbamoyladenosine modification protein TsaB (COG1214): RBB56_RS05440 (WP_306721361.1, 251 aa)
- TsaC, tRNA A37 threonylcarbamoyladenosine synthetase subunit TsaC/SUA5/YrdC (COG0009; EC 2.7.7.87): RBB56_RS07660 (WP_306721791.1, 354 aa)
- TsaD, tRNA A37 threonylcarbamoyltransferase TsaD (COG0533; EC 2.3.1.234): RBB56_RS05415 (WP_306721355.1, 347 aa)
- TsaE, tRNA A37 threonylcarbamoyladenosine biosynthesis protein TsaE (COG0802): RBB56_RS05445 (WP_306721362.1, 145 aa)
- TcdA, tRNA A37 threonylcarbamoyladenosine dehydratase (COG1179): RBB56_RS16235 (WP_306722193.1, 257 aa)
- TrmB, tRNA G46 N7-methylase TrmB (COG0220; EC 2.1.1.33): RBB56_RS10340 (WP_306718837.1, 214 aa)
- MnmA, tRNA U34 2-thiouridine synthase MnmA/TrmU, contains the PP-loop ATPase domain (COG0482; EC 2.8.1.13): RBB56_RS01015 (WP_306720525.1, 359 aa)
- MnmE, tRNA U34 5-carboxymethylaminomethyl modifying GTPase MnmE/TrmE (COG0486): RBB56_RS09360 (WP_306718590.1, 476 aa)
- MnmG, tRNA U34 5-carboxymethylaminomethyl modifying enzyme MnmG/GidA (COG0445): RBB56_RS09355 (WP_306718589.1, 652 aa)
- PcnB, tRNA nucleotidyltransferase/poly(A) polymerase (COG0617; EC 2.7.7.72): RBB56_RS03910 (WP_306721095.1, 191 aa), RBB56_RS09900 (WP_306718712.1, 445 aa), RBB56_RS17040 (WP_306720151.1, 205 aa)
- QueA, S-adenosylmethionine:tRNA-ribosyltransferase-isomerase (queuine synthetase) (COG0809; EC 2.4.99.17): RBB56_RS16595 (WP_306720069.1, 344 aa)
- QueE, 7-carboxy-7-deazaguanine synthase NrdG/QueE (COG0602; EC:4.3.99.3): RBB56_RS00130 (WP_306720323.1, 170 aa)
- SpoU, tRNA G18 (ribose-2'-O)-methylase SpoU (COG0566; EC 2.1.1.34): RBB56_RS02260 (WP_306720788.1, 246 aa), RBB56_RS06740 (WP_306721613.1, 276 aa)
- TadA, tRNA(Arg) A34 adenosine deaminase TadA (COG0590; EC 3.5.4.33): RBB56_RS08260 (WP_306721897.1, 163 aa)
- RluF, tRNA(Tyr)-35 pseudouridylate synthase RluF (COG1187): RBB56_RS00660 (WP_306720458.1, 236 aa), RBB56_RS15825 (WP_306719932.1, 252 aa)
- Tgt, Queuine/archaeosine tRNA-ribosyltransferase (COG0343; EC 2.4.2.29): RBB56_RS16925 (WP_306720131.1, 375 aa)
- TilS, tRNA(Ile)-lysidine synthase TilS/MesJ or tRNA-C32 2-thiocytidine synthase TtcA (COG0037; EC 6.3.4.19;EC 2.8.1.-): RBB56_RS09950 (WP_306718724.1, 492 aa), RBB56_RS16240 (WP_306720005.1, 389 aa)
- TmcAL, tRNA(Met) C34-N4-acetylcytidine synthase TmcAL (COG1323; EC 6.3.4.-): RBB56_RS17775 (WP_306720279.1, 417 aa)
- Trm4, tRNA-C34 or C48 C5-methylase Trm4/Trm9 (COG0144; EC:2.1.1.229;EC 2.1.1.-): RBB56_RS15385 (WP_306719838.1, 436 aa)
- TrmA, tRNA/tmRNA/rRNA uracil-C5-methylase, TrmA/RlmC/RlmD family (COG2265; EC 2.1.1.35;EC 2.1.1.189;EC 2.1.1.190): RBB56_RS02025 (WP_306720745.1, 465 aa), RBB56_RS04285 (WP_306721166.1, 631 aa), RBB56_RS10845 (WP_306718969.1, 475 aa)
- Dcm, tRNA-C38 C5-methylase DNMT2/TRDMT1 (COG0270; EC 2.1.1.204): RBB56_RS07035 (WP_306721671.1, 346 aa), RBB56_RS07040 (WP_306721672.1, 407 aa)
- CmoB, tRNA-U34 carboxymethyltransferase CmoB (COG0500; EC 2.5.1.-): RBB56_RS07570 (WP_306721774.1, 378 aa)
- CmoM, tRNA-U34 5-carboxymethoxyuridine methylase CmoM (COG2227; EC:2.1.1.-): RBB56_RS12600 (WP_306719310.1, 377 aa)
- TapT, tRNA-U47 aminocarboxypropyltransferase TapT (COG1187; EC:2.5.1.25): RBB56_RS00660 (WP_306720458.1, 236 aa), RBB56_RS15825 (WP_306719932.1, 252 aa)
- TrmK, tRNA-A22 N1-methylase (COG2384; EC 2.1.1.217): RBB56_RS14790 (WP_306719726.1, 258 aa)
- TrmL, tRNA(Leu) C34 or U34 (ribose-2'-O)-methylase TrmL, contains SPOUT domain (COG0219; EC 2.1.1.207): RBB56_RS10815 (WP_306718962.1, 165 aa)
- TrmN6, tRNA1(Val) A37 N6-methylase TrmN6 (COG4123; EC 2.1.1.223): RBB56_RS08715 (WP_306721985.1, 245 aa)
- TrmO, tRNA (Thr-GGU) A37 N6-methylase (COG1720; EC 2.1.1.-): RBB56_RS08100 (WP_306721867.1, 158 aa)
- TrmR, tRNA 5-hydroxyU34 O-methylase TrmR/YrrM (COG4122; EC 2.1.1.-): RBB56_RS11900 (WP_306719175.1, 213 aa)
- Trm14, tRNA-G6 N2-methylase Trm14 (COG0116; EC 2.1.1.256): RBB56_RS05160 (WP_306721318.1, 387 aa)
- TruA, tRNA-U38,U39,U40 pseudouridine synthase TruA (COG0101; EC 5.4.99.12): RBB56_RS04765 (WP_306721252.1, 246 aa), RBB56_RS05895 (WP_306721455.1, 246 aa)
- TruB, tRNA-U55 pseudouridine synthase TruB (COG0130; EC 5.4.99.25): RBB56_RS01305 (WP_306720593.1, 299 aa)
Not found in this genome: MiaE (COG4445), Bud32 (COG3642), Pcc1 (COG2892), Trm11 (COG1041), TrmD (COG0336), MnmC (COG4121), QueC (COG0603), QueD (COG0720), QueFC (COG0780), QueG (COG1600), CCA1 (COG1746), Cgi121 (COG1617), Gcd14 (COG2519), Pus10 (COG1258), SEN2 (COG1676), SelU (COG2603), Tan1 (COG1818), Thg1 (COG4021), TiaS (COG1571), TmcA (COG1444), Trl1 (COG5324), Trm5 (COG2520), Trm7 (COG0293), TrmFO (COG1206), TrmJ (COG0565), TrmY (COG1901), Trm1 (COG1867), Trm10 (COG2419), TruD (COG0585), Tyw1 (COG0731), Tyw3 (COG1590),  (COG2117)

Pathway or system: tRNA modification.
